RNA processing > pre-RNA splicing > U12-type-intron-specific minor spliceosome > U11 small nuclear ribonucleoprotein particle (snRNP) > protein factor (U11-59K)
Spirodela polyrhiza, MapMan bin assignment (MapMan store resource 545)

Identifier: 16.1.2.1.3
Parent bin: RNA processing > pre-RNA splicing > U12-type-intron-specific minor spliceosome > U11 small nuclear ribonucleoprotein particle (snRNP)

Genes assigned to this bin (1):
- spipo26g0009200
